Organism: Halorubrum xinjiangense. Proteins placed by automatic annotation (unreviewed entries).

Sub-pathway: AMP from IMP
Step 1 of 2: adenylosuccinate synthase (EC 6.3.4.4). Genes: purA (SAMN04488067_10832, A0A1G7NMB8)
  IMP + L-aspartate + GTP = N(6)-(1,2-dicarboxyethyl)-AMP + GDP + phosphate + 2 H(+) [RHEA:15753]

Pathway: AMP biosynthesis via de novo pathway (purine metabolism) in Halorubrum xinjiangense.
